chlorogenic acid biosynthesis I

Organism: Manihot esculenta
Source: CassavaCyc table of unknown date (computationally predicted pathway/genome database)

Reactions in order:
1. L-quinate + (E)-4-coumaroyl-CoA => trans-5-O-(4-coumaroyl)-D-quinate + coenzyme A (EC 2.3.1.133; RXN-2601)
   enzyme: hydroxycinnamoyl-CoA quinate hydroxycinnamoyltransferase, encoded by Manes.06G034800, Manes.11G067800, Manes.13G121400
2. shikimate + (E)-4-coumaroyl-CoA => 4-coumaroylshikimate + coenzyme A (EC 2.3.1.133; 2.3.1.133-RXN)
   enzyme: shikimate O-hydroxycinnamoyltransferase, encoded by Manes.04G101700, Manes.06G033900, Manes.06G034800, Manes.07G126000, Manes.09G102800, Manes.10G016900, Manes.11G067800, Manes.13G121200, Manes.13G121300, Manes.13G121400, Manes.18G040100, Manes.18G040200
3. 4-coumaroylshikimate + NADPH + dioxygen + H+ => 5-O-caffeoylshikimate + NADP+ + H2O (EC 1.14.13.36; RXN-2581)
   enzyme: p-coumaroyl ester 3'-hydroxylase, encoded by Manes.12G142700
4. 5-O-caffeoylshikimate + coenzyme A => (E)-caffeoyl-CoA + shikimate (EC 2.3.1; RXN-2621)
   no enzyme is linked to this step in the database
5. H+ + trans-5-O-(4-coumaroyl)-D-quinate + dioxygen + NADPH => chlorogenate + H2O + NADP+ (EC 1.14.13.36; 1.14.13.36-RXN)
   enzyme: trans-5-O-(4-coumaroyl)-D-quinate,NADPH:oxygen oxidoreductase (3-hydroxylating), encoded by Manes.12G142700
   follows step 1
6. chlorogenate + coenzyme A <=> (E)-caffeoyl-CoA + L-quinate (EC 2.3.1; RXN-2622)
   enzyme: hydroxycinnamoyl CoA quinate transferase, encoded by Manes.06G034800, Manes.06G034900, Manes.11G067800, Manes.13G121400
7. S-adenosyl-L-methionine + (E)-caffeoyl-CoA => H+ + feruloyl-CoA + S-adenosyl-L-homocysteine (EC 2.1.1.104; CAFFEOYL-COA-O-METHYLTRANSFERASE-RXN)
   enzyme: caffeoyl-CoA 3-O-methyltransferase, encoded by Manes.01G237200, Manes.03G030500, Manes.07G075700, Manes.10G025100, Manes.10G078800, Manes.12G104300, Manes.13G122600, Manes.15G136300, Manes.15G136400, Manes.16G104800, Manes.17G085500
   follows step 4

Genes (25): Manes.06G034800, Manes.11G067800, Manes.13G121400, Manes.04G101700, Manes.06G033900, Manes.07G126000, Manes.09G102800, Manes.10G016900, Manes.13G121200, Manes.13G121300, Manes.18G040100, Manes.18G040200, Manes.12G142700, Manes.06G034900, Manes.01G237200, Manes.03G030500, Manes.07G075700, Manes.10G025100, Manes.10G078800, Manes.12G104300, Manes.13G122600, Manes.15G136300, Manes.15G136400, Manes.16G104800, Manes.17G085500

Identifier: PWY-6039
Pathway class: Cinnamate Biosynthesis
Linked pathways: (E)-4-coumaroyl-CoA -> phenylpropanoid biosynthesis, initial reactions
Evidence in the reference record: computational

Summary (from the reference record of this pathway):
Chlorogenic acids (CGAs) are a group of soluble phenolic compounds that are produced by a variety of plants, including Coffea canephora (robusta coffee). CGAs include esters formed between certain hydroxycinnamic acids and quinate or its derivative shikimate. The most common CGA compound is 5-caffeoylquinate (5-CQA) [PMID 17333503]. Other main groups of CGAs identified in green coffee beans include other CQA isomers, as well as dicaffeoylquinic and feruloylquinic acid isomers [PMID 12861362]. CGAs fulfil various physiological roles in plants. For example, they are known to be involved in the protection of plants from abiotic stresses such as UV damage and in increased resistance to bacterial infections [PMID 15107863]. Biosynthesis of 5-CQA can be catalyzed by the cytochrome P450 enzyme, CYP98A36. However, that enzyme can only hydroxylate the chlorogenic acid precursor 4-coumaroyl quinate. Another enzyme, CYP98A35, is able to metabolize both 4-coumaroyl quinate and 4-coumaroylshikimate with the same efficiency. CGA biosynthesis and accumulation occurred mainly in the shoot tip and in the phloem of the vascular bundles. The biosynthetic activity of chlorogenic acids was clearly reduced in ripening and ripe seeds, especially in Coffea canephora [PMID 18069248]. An alternate pathway for CGA biosynthesis is described in chlorogenic acid biosynthesis II.
